Organism: Limnovirga soli. Proteins placed by automatic annotation (unreviewed entries).

Other members. Genes: GD597_09105 (A0A8J8FD86)

Pathway: UDP-alpha-D-xylose biosynthesis (nucleotide-sugar biosynthesis) in Limnovirga soli.
